EMBL GEMs Lewinella persica DSM 23188: Putative Transporters
Organism: Lewinella persica DSM 23188
3 reactions.
The model file names no subsystems; reactions are grouped by the subsystem or pathway that their identifiers have in BiGG, VMH, KEGG or MetaCyc, so a group may be only a fragment of its pathway.

reaction | equation | compartment | EC | gene rule | PMID
GLUABUTt7: 4-aminobutyrate/glutamate antiport | 4-Aminobutanoate [cytosol] + L-Glutamate [extracellular space] <-> L-Glutamate [cytosol] + 4-Aminobutanoate [extracellular space] | several | - | - | -
HCINNMt2r: 3-hydroxycinnamic acid transport via proton symport, reversible | 3-hydroxycinnamic acid [extracellular space] + H+ [extracellular space] <-> 3-hydroxycinnamic acid [cytosol] + H+ [cytosol] | several | - | - | -
HPPPNt2r: 3-(3-hydroxyphenyl)propionate transport via proton symport, reversible | 3-(3-hydroxy-phenyl)propionate [extracellular space] + H+ [extracellular space] <-> 3-(3-hydroxy-phenyl)propionate [cytosol] + H+ [cytosol] | several | - | - | -